Organism: Roseovarius pacificus. Proteins placed by automatic annotation (unreviewed entries).

Sub-pathway: CDP-diacylglycerol from sn-glycerol 3-phosphate
Step 1 of 3: glycerol-3-phosphate 1-O-acyltransferase (EC 2.3.1.15). Genes: SAMN05444398_11561 (A0A1M7IFC5)
  sn-glycerol 3-phosphate + an acyl-CoA = a 1-acyl-sn-glycero-3-phosphate + CoA [RHEA:15325]
Step 3 of 3: phosphatidate cytidylyltransferase (EC 2.7.7.41). Genes: SAMN05444398_101221 (A0A1M6WZW7)
  a 1,2-diacyl-sn-glycero-3-phosphate + CTP + H(+) = a CDP-1,2-diacyl-sn-glycerol + diphosphate [RHEA:16229]

Pathway: CDP-diacylglycerol biosynthesis (phospholipid metabolism) in Roseovarius pacificus.
